Isopentenyl diphosphate biosynthesis via DXP pathway in Photorhabdus stackebrandtii

Class: Isoprenoid biosynthesis. Proteins placed by automatic annotation (unreviewed entries).

Sub-pathway: isopentenyl diphosphate from 1-deoxy-D-xylulose 5-phosphate
Step 1 of 6: 1-deoxy-D-xylulose-5-phosphate reductoisomerase (EC 1.1.1.267). Genes: dxr (C5470_16250, A0A7X5QNX9)
  2-C-methyl-D-erythritol 4-phosphate + NADP(+) = 1-deoxy-D-xylulose 5-phosphate + NADPH + H(+) [RHEA:13717]
Step 2 of 6: 2-C-methyl-D-erythritol 4-phosphate cytidylyltransferase (EC 2.7.7.60). Genes: ispD (C5470_16850, A0A7X5QP56)
  2-C-methyl-D-erythritol 4-phosphate + CTP + H(+) = 4-CDP-2-C-methyl-D-erythritol + diphosphate [RHEA:13429]
Step 3 of 6: 4-(cytidine 5'-diphospho)-2-C-methyl-D-erythritol kinase (EC 2.7.1.148). Genes: ispE (C5470_09595, A0A7X5TM54)
  4-CDP-2-C-methyl-D-erythritol + ATP = 4-CDP-2-C-methyl-D-erythritol 2-phosphate + ADP + H(+) [RHEA:18437]
Step 4 of 6: 2-C-methyl-D-erythritol 2,4-cyclodiphosphate synthase (EC 4.6.1.12). Genes: ispF (C5470_16845, A0A7X5QP72)
  4-CDP-2-C-methyl-D-erythritol 2-phosphate = 2-C-methyl-D-erythritol 2,4-cyclic diphosphate + CMP [RHEA:23864]
Step 5 of 6: (E)-4-hydroxy-3-methylbut-2-enyl-diphosphate synthase (flavodoxin) (EC 1.17.7.3). Genes: ispG (C5470_03010, A0A7X5QJG8)
  (2E)-4-hydroxy-3-methylbut-2-enyl diphosphate + oxidized [flavodoxin] + H2O + 2 H(+) = 2-C-methyl-D-erythritol 2,4-cyclic diphosphate + reduced [flavodoxin] [RHEA:43604]
Step 6 of 6: 4-hydroxy-3-methylbut-2-enyl diphosphate reductase (EC 1.17.7.4). Genes: ispH (C5470_01380, A0A7X5TKA4)
  dimethylallyl diphosphate + 2 oxidized [2Fe-2S]-[ferredoxin] + H2O = (2E)-4-hydroxy-3-methylbut-2-enyl diphosphate + 2 reduced [2Fe-2S]-[ferredoxin] + 2 H(+) [RHEA:24825]
  isopentenyl diphosphate + 2 oxidized [2Fe-2S]-[ferredoxin] + H2O = (2E)-4-hydroxy-3-methylbut-2-enyl diphosphate + 2 reduced [2Fe-2S]-[ferredoxin] + 2 H(+) [RHEA:24488]
